A KEGG organism pathway
Organism: Candidatus Xianfuyuplasma coldseepsis (Prokaryotes > Bacteria > Mycoplasmatota > Xianfuyuplasma)
Projected from a reference pathway through KEGG orthologs, so not all of it need apply to this organism.

## Reactions
Digalactosylceramide => Galactosylceramide. Digalactosylceramide + H2O <=> Galactosylceramide + D-Galactose (R04019, EC 3.2.1.22). Catalysed by alpha-galactosidase: G4Z02_00860.
Glucosylceramide => N-Acylsphingosine. Glucosylceramide + H2O <=> D-Glucose + N-Acylsphingosine (R01498, EC 3.2.1.45). Catalysed by glucosylceramidase: G4Z02_01270.
Lactosylceramide => Glucosylceramide. Lactosylceramide + H2O <=> Glucosylceramide + D-Galactose (R03355, EC 3.2.1.23). Catalysed by beta-galactosidase: G4Z02_00855.
alpha-D-Galactosyl-(1->4)-beta-D-galactosyl-(1->4)-beta-D-glucosyl-(1<->1)-ceramide => Lactosylceramide. alpha-D-Galactosyl-(1->4)-beta-D-galactosyl-(1->4)-beta-D-glucosyl-(1<->1)-ceramide + H2O <=> D-Galactose + Lactosylceramide (R03618, EC 3.2.1.22). Catalysed by alpha-galactosidase: G4Z02_00860.
D-Glucosylsphingosine => Sphingosine. D-Glucosylsphingosine + H2O <=> D-Glucose + Sphingosine (R13178, EC 3.2.1.45). Catalysed by glucosylceramidase: G4Z02_01270.

The pathway described above: Sphingolipid metabolism - Candidatus Xianfuyuplasma coldseepsis
KEGG pathway xcl00600
Class: Metabolism > Lipid metabolism
